Organism: Paraburkholderia megapolitana. Proteins placed by automatic annotation (unreviewed entries).

Sub-pathway: chorismate from D-erythrose 4-phosphate and phosphoenolpyruvate
Step 1 of 7: 3-deoxy-7-phosphoheptulonate synthase (EC 2.5.1.54). Genes: SAMN05192543_1011107 (A0A1I3EUX8), SAMN05192543_102411 (A0A1I3GAY8), SAMN05192543_103378 (A0A1I3IR31), SAMN05192543_104146 (A0A1I3KWD2)
  D-erythrose 4-phosphate + phosphoenolpyruvate + H2O = 7-phospho-2-dehydro-3-deoxy-D-arabino-heptonate + phosphate [RHEA:14717]
Step 2 of 7: 3-dehydroquinate synthase (EC 4.2.3.4). Genes: aroB (SAMN05192543_11367, A0A1I3VB47)
  7-phospho-2-dehydro-3-deoxy-D-arabino-heptonate = 3-dehydroquinate + phosphate [RHEA:21968]
Step 3 of 7: 3-dehydroquinate dehydratase (EC 4.2.1.10). Genes: aroQ (SAMN05192543_10362, A0A1I3I549)
  3-dehydroquinate = 3-dehydroshikimate + H2O [RHEA:21096]
Step 4 of 7: shikimate dehydrogenase (NADP(+)) (EC 1.1.1.25). Genes: aroE (SAMN05192543_101723, A0A1I3E7R2), aroE (SAMN05192543_10368, A0A1I3I5I8)
  shikimate + NADP(+) = 3-dehydroshikimate + NADPH + H(+) [RHEA:17737]
Step 5 of 7: shikimate kinase (EC 2.7.1.71). Genes: aroK (SAMN05192543_11366, A0A1I3V9D1), aroK (SAMN05192543_11629, A0A1I3W405)
  shikimate + ATP = 3-phosphoshikimate + ADP + H(+) [RHEA:13121]
Step 6 of 7: 3-phosphoshikimate 1-carboxyvinyltransferase (EC 2.5.1.19). Genes: aroA (SAMN05192543_103602, A0A1I3J861)
  3-phosphoshikimate + phosphoenolpyruvate = 5-O-(1-carboxyvinyl)-3-phosphoshikimate + phosphate [RHEA:21256]
Step 7 of 7: chorismate synthase (EC 4.2.3.5). Genes: aroC (SAMN05192543_11492, A0A1I3VSI8)
  5-O-(1-carboxyvinyl)-3-phosphoshikimate = chorismate + phosphate [RHEA:21020]

Pathway: chorismate biosynthesis (metabolic intermediate biosynthesis) in Paraburkholderia megapolitana.
